nrxn3a
Organism: Danio rerio
Protein name: Neurexin-3a

Ligands in cell-cell communication lists:
1. adgrl1a: listed by ConnectomeDB2025; inferred from the human pair; PMID 22262843
2. c1ql2: listed by ConnectomeDB2025; inferred from the human pair; PMID 38358390
3. cbln1: listed by ConnectomeDB2025; inferred from the human pair; PMID 36205393
4. cbln2b: listed by ConnectomeDB2025; inferred from the human pair; PMID 36205393
5. clstn3 (Calsyntenin-3): listed by ConnectomeDB2025; inferred from the human pair; PMID 32434929
6. dag1: listed by ConnectomeDB2025; inferred from the human pair; PMID 36997523
7. lrrtm1: listed by ConnectomeDB2025; inferred from the human pair; PMID 20519524
8. lrrtm2: listed by ConnectomeDB2025; inferred from the human pair; PMID 20519524
9. nlgn1: listed by ConnectomeDB2025; inferred from the human pair; PMID 8576240
10. nlgn2a: listed by ConnectomeDB2025; inferred from the human pair; PMID 8576240
11. nlgn3a: listed by ConnectomeDB2025; inferred from the human pair; PMID 8576240
12. nxph1: listed by ConnectomeDB2025; inferred from the human pair; PMID 31566781, 9856994
13. nxph3: listed by ConnectomeDB2025; inferred from the human pair; PMID 31566781, 9856994